# RNA processing > mRNA silencing > miRNA pathway > miRNA uridylation and cytidylation

Organism: Triticum turgidum
Source: MapMan bin assignment (PLAZA 5.0)

RNA processing > mRNA silencing > miRNA pathway > miRNA uridylation and cytidylation > uridylyltransferase (HESO1) (4):
TRITD3Bv1G204750, TRITD3Bv1G204670, TRITD3Bv1G204680, TRITD3Av1G225320

RNA processing > mRNA silencing > miRNA pathway > miRNA uridylation and cytidylation > uridylyltransferase (URT1) (4):
TRITD1Av1G084420, TRITD1Bv1G075250, TRITD6Av1G015770, TRITD6Bv1G022360

Identifier: 16.9.2.9
Parent bin: RNA processing > mRNA silencing > miRNA pathway
Child terms with annotated genes: RNA processing > mRNA silencing > miRNA pathway > miRNA uridylation and cytidylation > uridylyltransferase (HESO1) (4); RNA processing > mRNA silencing > miRNA pathway > miRNA uridylation and cytidylation > uridylyltransferase (URT1) (4)
